L-arginine biosynthesis in Panthera tigris altaica

Class: Amino-acid biosynthesis. Proteins placed by automatic annotation (unreviewed entries).

Sub-pathway: L-arginine from L-ornithine and carbamoyl phosphate
Step 2 of 3: argininosuccinate synthase (EC 6.3.4.5). Genes: ENSPTIG00000018633.1 (A0A8C9KMG5)
  L-citrulline + L-aspartate + ATP = 2-(N(omega)-L-arginino)succinate + AMP + diphosphate + H(+) [RHEA:10932]
Step 3 of 3: argininosuccinate lyase (EC 4.3.2.1). Genes: ENSPTIG00000010633.1 (A0A8C9JKJ2)
  2-(N(omega)-L-arginino)succinate = fumarate + L-arginine [RHEA:24020]
